Menaquinone biosynthesis in Alteromonas naphthalenivorans

Class: Quinol/quinone metabolism. Proteins placed by automatic annotation (unreviewed entries).

Sub-pathway: menaquinol from 1,4-dihydroxy-2-naphthoate
Step 2 of 2: demethylmenaquinone methyltransferase (EC 2.1.1.163); 2-methoxy-6-polyprenyl-1,4-benzoquinol methylase (EC 2.1.1.201). Genes: ubiE (ambt_19255, F5ZFQ3)
  a 2-demethylmenaquinol + S-adenosyl-L-methionine = a menaquinol + S-adenosyl-L-homocysteine + H(+) [RHEA:42640]
  a 2-methoxy-6-(all-trans-polyprenyl)benzene-1,4-diol + S-adenosyl-L-methionine = a 5-methoxy-2-methyl-3-(all-trans-polyprenyl)benzene-1,4-diol + S-adenosyl-L-homocysteine + H(+) [RHEA:28286]
